# Aminoacyl-tRNA biosynthesis - Haemophilus seminalis
KEGG pathway hsem00970
Organism: Haemophilus seminalis (Prokaryotes > Bacteria > other Gammaproteobacteria > Haemophilus)
The steps and any description are KEGG's general ones. This genome's genes are matched to them by orthology.
Class: Genetic Information Processing > Translation

[Reactions]
  L-Tyrosine => L-Tyrosyl-tRNA(Tyr). ATP + L-Tyrosine + tRNA(Tyr) <=> AMP + Diphosphate + L-Tyrosyl-tRNA(Tyr) (R02918, EC 6.1.1.1). Catalysed by tyrosyl-tRNA synthetase: tyrS (L3077_05595).
  L-Alanine => L-Alanyl-tRNA. ATP + L-Alanine + tRNA(Ala) <=> AMP + Diphosphate + L-Alanyl-tRNA (R03038, EC 6.1.1.7). Catalysed by alanyl-tRNA synthetase: alaS (L3077_01110).
  L-Arginine => L-Arginyl-tRNA(Arg). ATP + L-Arginine + tRNA(Arg) <=> AMP + Diphosphate + L-Arginyl-tRNA(Arg) (R03646, EC 6.1.1.19). Catalysed by arginyl-tRNA synthetase: argS (L3077_07130).
  L-Asparagine => L-Asparaginyl-tRNA(Asn). ATP + L-Asparagine + tRNA(Asn) <=> AMP + Diphosphate + L-Asparaginyl-tRNA(Asn) (R03648, EC 6.1.1.22). Catalysed by asparaginyl-tRNA synthetase: asnS (L3077_06915).
  L-Cysteine => L-Cysteinyl-tRNA(Cys). ATP + L-Cysteine + tRNA(Cys) <=> AMP + Diphosphate + L-Cysteinyl-tRNA(Cys) (R03650, EC 6.1.1.16). Catalysed by cysteinyl-tRNA synthetase: cysS (L3077_08405).
  L-Glutamine => Glutaminyl-tRNA. ATP + L-Glutamine + tRNA(Gln) <=> AMP + Diphosphate + Glutaminyl-tRNA (R03652, EC 6.1.1.18). Catalysed by glutaminyl-tRNA synthetase: glnS (L3077_06115).
  Glycine => Glycyl-tRNA(Gly). ATP + Glycine + tRNA(Gly) <=> AMP + Diphosphate + Glycyl-tRNA(Gly) (R03654, EC 6.1.1.14). Catalysed by glycyl-tRNA synthetase alpha chain: glyQ (L3077_00780); glycyl-tRNA synthetase beta chain: glyS (L3077_00810).
  L-Histidine => L-Histidyl-tRNA(His). ATP + L-Histidine + tRNA(His) <=> AMP + Diphosphate + L-Histidyl-tRNA(His) (R03655, EC 6.1.1.21). Catalysed by histidyl-tRNA synthetase: hisS (L3077_04750).
  L-Isoleucine => L-Isoleucyl-tRNA(Ile). ATP + L-Isoleucine + tRNA(Ile) <=> AMP + Diphosphate + L-Isoleucyl-tRNA(Ile) (R03656, EC 6.1.1.5). Catalysed by isoleucyl-tRNA synthetase: ileS (L3077_03110).
  L-Leucine => L-Leucyl-tRNA. ATP + L-Leucine + tRNA(Leu) <=> AMP + Diphosphate + L-Leucyl-tRNA (R03657, EC 6.1.1.4). Catalysed by leucyl-tRNA synthetase: leuS (L3077_03600).
  L-Lysine => L-Lysyl-tRNA. ATP + L-Lysine + tRNA(Lys) <=> AMP + Diphosphate + L-Lysyl-tRNA (R03658, EC 6.1.1.6). Catalysed by lysyl-tRNA synthetase, class II: lysS (L3077_08045).
  L-Methionine => L-Methionyl-tRNA. ATP + L-Methionine + tRNA(Met) <=> AMP + Diphosphate + L-Methionyl-tRNA (R03659, EC 6.1.1.10). Catalysed by methionyl-tRNA synthetase: metG (L3077_06315).
  L-Methionyl-tRNA + 10-Formyltetrahydrofolate <=> Tetrahydrofolate + N-Formylmethionyl-tRNA (R03940, EC 2.1.2.9). Catalysed by methionyl-tRNA formyltransferase: fmt (L3077_02515).
  L-Phenylalanine => L-Phenylalanyl-tRNA(Phe). ATP + L-Phenylalanine + tRNA(Phe) <=> AMP + Diphosphate + L-Phenylalanyl-tRNA(Phe) (R03660, EC 6.1.1.20). Catalysed by phenylalanyl-tRNA synthetase alpha chain: pheS (L3077_06060); phenylalanyl-tRNA synthetase beta chain: pheT (L3077_06065).
  L-Proline => L-Prolyl-tRNA(Pro). ATP + L-Proline + tRNA(Pro) <=> AMP + Diphosphate + L-Prolyl-tRNA(Pro) (R03661, EC 6.1.1.15). Catalysed by prolyl-tRNA synthetase: proS (L3077_02265).
  L-Serine => L-Seryl-tRNA(Ser). ATP + L-Serine + tRNA(Ser) <=> AMP + Diphosphate + L-Seryl-tRNA(Ser) (R03662, EC 6.1.1.11). Catalysed by seryl-tRNA synthetase: serS (L3077_08345).
  L-Threonine => L-Threonyl-tRNA(Thr). ATP + L-Threonine + tRNA(Thr) <=> AMP + Diphosphate + L-Threonyl-tRNA(Thr) (R03663, EC 6.1.1.3). Catalysed by threonyl-tRNA synthetase: thrS (L3077_06660).
  L-Tryptophan => L-Tryptophanyl-tRNA(Trp). ATP + L-Tryptophan + tRNA(Trp) <=> AMP + Diphosphate + L-Tryptophanyl-tRNA(Trp) (R03664, EC 6.1.1.2). Catalysed by tryptophanyl-tRNA synthetase: trpS (L3077_01405).
  L-Valine => L-Valyl-tRNA(Val). ATP + L-Valine + tRNA(Val) <=> AMP + Diphosphate + L-Valyl-tRNA(Val) (R03665, EC 6.1.1.9). Catalysed by valyl-tRNA synthetase: valS (L3077_07005).
  L-Aspartate => L-Aspartyl-tRNA(Asp). tRNA(Asp) + L-Aspartate + ATP <=> L-Aspartyl-tRNA(Asp) + Diphosphate + AMP (R05577, EC 6.1.1.12). Catalysed by aspartyl-tRNA synthetase: aspS (L3077_03985).
  L-Glutamate => L-Glutamyl-tRNA(Glu). tRNA(Glu) + L-Glutamate + ATP <=> L-Glutamyl-tRNA(Glu) + Diphosphate + AMP (R05578, EC 6.1.1.17). Catalysed by glutamyl-tRNA synthetase: gltX (L3077_00905).
  L-Serine => L-Seryl-tRNA(Sec). ATP + L-Serine + tRNA(Sec) <=> AMP + Diphosphate + L-Seryl-tRNA(Sec) (R08218, EC 6.1.1.11). Catalysed by seryl-tRNA synthetase: serS.
  L-Seryl-tRNA(Sec) => L-Selenocysteinyl-tRNA(Sec). L-Seryl-tRNA(Sec) + Selenophosphoric acid <=> L-Selenocysteinyl-tRNA(Sec) + Orthophosphate (R08219, EC 2.9.1.1). Catalysed by L-seryl-tRNA(Ser) seleniumtransferase: selA (L3077_01940).

[Other genes on the map]
  L3077_00910: tRNA-Ala [K14218]
  L3077_02180: tRNA-Ala [K14218]
  L3077_02495: tRNA-Ala [K14218]
  L3077_03050: tRNA-Ala [K14218]
  L3077_00175: tRNA-Arg [K14219]
  L3077_01440: tRNA-Arg [K14219]
  L3077_01445: tRNA-Arg [K14219]
  L3077_01730: tRNA-Arg [K14219]
  L3077_03170: tRNA-Asn [K14220]
  L3077_07840: tRNA-Asn [K14220]
  L3077_02200: tRNA-Asp [K14221]
  L3077_08190: tRNA-Asp [K14221]
  L3077_08195: tRNA-Asp [K14221]
  L3077_08600: tRNA-Cys [K14222]
  L3077_07570: tRNA-Gln [K14223]
  L3077_07575: tRNA-Gln [K14223]
  L3077_00155: tRNA-Glu [K14224]
  L3077_00355: tRNA-Glu [K14224]
  L3077_05370: tRNA-Glu [K14224]
  L3077_00235: tRNA-Gly [K14225]
  L3077_01840: tRNA-Gly [K14225]
  L3077_05465: tRNA-Gly [K14225]
  L3077_05470: tRNA-Gly [K14225]
  L3077_08595: tRNA-Gly [K14225]
  L3077_00170: tRNA-His [K14226]
  L3077_02175: tRNA-Ile [K14227]
  L3077_02490: tRNA-Ile [K14227]
  L3077_03045: tRNA-Ile [K14227]
  L3077_00240: tRNA-Leu [K14228]
  L3077_00830: tRNA-Leu [K14228]
  L3077_06610: tRNA-Leu [K14228]
  L3077_07580: tRNA-Leu [K14228]
  L3077_08605: tRNA-Leu [K14228]
  L3077_00245: tRNA-Lys [K14229]
  L3077_00250: tRNA-Lys [K14229]
  L3077_04145: tRNA-Lys [K14229]
  L3077_08610: tRNA-Lys [K14229]
  L3077_00185: tRNA-Met [K14230]
  L3077_00815: tRNA-Ile [K14230]
  L3077_06350: tRNA-Met [K14230]
  L3077_07585: tRNA-Met [K14230]
  L3077_03175: tRNA-Phe [K14231]
  L3077_00165: tRNA-Pro [K14232]
  L3077_01735: tRNA-Pro [K14232]
  L3077_00305: tRNA-Ser [K14233]
  L3077_01230: tRNA-Ser [K14233]
  L3077_01450: tRNA-Ser [K14233]
  L3077_04870: tRNA-Ser [K14233]
  L3077_01835: tRNA-Thr [K14234]
  L3077_01850: tRNA-Thr [K14234]
  L3077_02205: tRNA-Trp [K14235]
  L3077_01845: tRNA-Tyr [K14236]
  L3077_00885: tRNA-Val [K14237]
  L3077_00890: tRNA-Val [K14237]
  L3077_00895: tRNA-Val [K14237]
  L3077_00900: tRNA-Val [K14237]
  L3077_07535: tRNA-Val [K14237]
  L3077_01935: tRNA-Sec [K14238]
